Organism: Apilactobacillus kunkeei. Proteins placed by automatic annotation (unreviewed entries).

Sub-pathway: L-seryl-tRNA(Sec) from L-serine and tRNA(Sec)
Step 1 of 1: serine--tRNA ligase (EC 6.1.1.11). Genes: serS2 (RZ71_00900, A0A0M9DBW0)
  tRNA(Sec) + L-serine + ATP = L-seryl-tRNA(Sec) + AMP + diphosphate + H(+) [RHEA:42580]
  tRNA(Ser) + L-serine + ATP = L-seryl-tRNA(Ser) + AMP + diphosphate + H(+) [RHEA:12292]

Pathway: selenocysteinyl-tRNA(Sec) biosynthesis (aminoacyl-trna biosynthesis) in Apilactobacillus kunkeei.
